Glycerophospholipid metabolism in Halococcus salifodinae DSM 8989

Class: Membrane lipid metabolism. Proteins placed by automatic annotation (unreviewed entries).

Member: geranylgeranylglycerol-phosphate geranylgeranyltransferase (EC 2.5.1.42). Genes: ubiA (C450_16045, M0MZF2)
  sn-3-O-(geranylgeranyl)glycerol 1-phosphate + (2E,6E,10E)-geranylgeranyl diphosphate = 2,3-bis-O-(geranylgeranyl)-sn-glycerol 1-phosphate + diphosphate [RHEA:18109]
Member: sn-glycerol-1-phosphate dehydrogenase (EC 1.1.1.261). Genes: egsA (C450_08952, M0N8K3)
  sn-glycerol 1-phosphate + NADP(+) = dihydroxyacetone phosphate + NADPH + H(+) [RHEA:21416]
  sn-glycerol 1-phosphate + NAD(+) = dihydroxyacetone phosphate + NADH + H(+) [RHEA:21412]
Member: phosphoglycerol geranylgeranyltransferase (EC 2.5.1.41). Genes: C450_01454 (M0NC09)
  sn-glycerol 1-phosphate + (2E,6E,10E)-geranylgeranyl diphosphate = sn-3-O-(geranylgeranyl)glycerol 1-phosphate + diphosphate [RHEA:23404]
Member: CDP-2,3-bis-(O-geranylgeranyl)-sn-glycerol synthase (EC 2.7.7.67). Genes: carS (C450_02399, M0NFX9)
  2,3-bis-O-(geranylgeranyl)-sn-glycerol 1-phosphate + CTP + H(+) = CDP-2,3-bis-O-(geranylgeranyl)-sn-glycerol + diphosphate [RHEA:25690]
